# O-Antigen repeat unit biosynthesis - Tetragenococcus halophilus NBRC 12172
KEGG pathway thl00542
Organism: Tetragenococcus halophilus NBRC 12172 (Prokaryotes > Bacteria > Bacilli > Tetragenococcus)
Projected from a reference pathway through KEGG orthologs, so not all of it need apply to this organism.
Class: Metabolism > Glycan biosynthesis and metabolism

O-antigen is a repetitive glycan polymer synthesized as the most variable part in the lipopolysaccharide (LPS) biosynthesis (map00541). Structural diversity of O-antigen repeat units results from genetic diversity as summarized here for completely sequenced Escherichia coli genomes, many of which are for pathogenic strains.

## Genes
tagO (TEH_07740): UDP-N-acetylglucosamine--undecaprenyl-phosphate N-acetylglucosamine-1-phosphate transferase [K02851; EC 2.7.8.33, 2.7.8.35]
